KBase model GCF_000017165.1: Folate biosynthesis
Organism: Methanococcus vannielii SB
10 reactions and 2 genes.
The model file names no subsystems; reactions are grouped by the subsystem or pathway that their identifiers have in BiGG, VMH, KEGG or MetaCyc, so a group may be only a fragment of its pathway.

1. chorismate:L-glutamine aminotransferase, EC 2.6.1.85
   L-Glutamine + Chorismate <=> L-Glutamate + ADC  (cytosol)
   Genes: MEVAN_RS01700

2. 7,8-dihydropteroate:L-glutamate ligase (ADP-forming), EC 6.3.2.12, 6.3.2.17
   ATP + L-Glutamate + Dihydropteroate => ADP + Phosphate + H+ + Dihydrofolate  (cytosol)

3. 4-amino-4-deoxychorismate pyruvate-lyase, EC 4.1.3.38
   ADC => Pyruvate + H+ + ABEE  (cytosol)

4. 2-amino-4-hydroxy-6-hydroxymethyl-7,8-dihydropteridine:4-aminobenzoate 2-amino-4-hydroxydihydropteridine-6-methenyltransferase, EC 2.5.1.15
   ABEE + 6-hydroxymethyl dihydropterin => H2O + Dihydropteroate  (cytosol)

5. GTP 8,9-hydrolase, EC 3.5.4.16
   H2O + GTP => Formamidopyrimidine nucleoside triphosphate  (cytosol)
   Genes: mptA [MEVAN_RS05285]

6. formamidopyrimidine nucleoside triphosphate amidohydrolase, EC 3.5.4.16
   H2O + Formamidopyrimidine nucleoside triphosphate <=> Formate + H+ + 2,5-Diaminopyrimidine nucleoside triphosphate  (cytosol)
   Genes: mptA [MEVAN_RS05285]

7. 2,5-Diaminopyrimidine nucleoside triphosphate mutase, EC 3.5.4.16
   2,5-Diaminopyrimidine nucleoside triphosphate <=> 2,5-Diamino-6-(5'-triphosphoryl-3',4'-trihydroxy-2'-oxopentyl)- amino-4-oxopyrimidine  (cytosol)
   Genes: mptA [MEVAN_RS05285]

8. 2-Amino-4-hydroxy-6-(erythro-1,2,3-trihydroxypropyl) dihydropteridine triphosphate hydrolase, EC 3.5.4.16
   2,5-Diamino-6-(5'-triphosphoryl-3',4'-trihydroxy-2'-oxopentyl)- amino-4-oxopyrimidine => H2O + 7,8-Dihydroneopterin 3'-triphosphate  (cytosol)
   Genes: mptA [MEVAN_RS05285]

9. 2-Amino-4-hydroxy-6-(erythro-1,2,3-trihydroxypropyl) dihydropteridine triphosphate phosphohydrolase (alkaline optimum), EC 3.1.3.1
   3 H2O + 7,8-Dihydroneopterin 3'-triphosphate => 3 Phosphate + 3 H+ + Dihydroneopterin  (cytosol)

10. 2-amino-4-hydroxy-6-(D-erythro-1,2,3-trihydroxypropyl)-7,8-dihydropteridine glycolaldehyde-lyase, EC 4.1.2.25
   Dihydroneopterin => Glycolaldehyde + 6-hydroxymethyl dihydropterin  (cytosol)

Genes: mptA, MEVAN_RS01700